A KEGG organism pathway
Organism: Phaeobacter sp. G2 (Prokaryotes > Bacteria > Alphaproteobacteria > Phaeobacter)
The steps and any description are KEGG's general ones. This genome's genes are matched to them by orthology.

## Genes
N1037_15135: 5-formyltetrahydrofolate cyclo-ligase [K01934; EC 6.3.3.2]
N1037_14345: dihydrofolate reductase [K00287; EC 1.5.1.3]
N1037_03710: aminotransferase class I/II-fold pyridoxal phosphate-dependent enzyme [K00600; EC 2.1.2.1]
N1037_14790: serine hydroxymethyltransferase [K00600; EC 2.1.2.1]
N1037_14350: thymidylate synthase [K00560; EC 2.1.1.45]
N1037_12015: methyltetrahydrofolate cobalamin methyltransferase [K00548; EC 2.1.1.13]
bmt (N1037_13415): (GenBank) betaine--homocysteine S-methyltransferase [K00548; EC 2.1.1.13]

Name of this pathway: Folate transport and metabolism - Phaeobacter sp. G2
KEGG pathway phae04981
Class: Organismal Systems > Digestive system
